Organism: Chimaeribacter californicus. Proteins placed by automatic annotation (unreviewed entries).

Sub-pathway: dTMP from thymine
Step 1 of 2: thymidine phosphorylase (EC 2.4.2.4); pyrimidine-nucleoside phosphorylase (EC 2.4.2.2). Genes: deoA (CYR55_04270, A0A2N5EFE8)
  thymidine + phosphate = 2-deoxy-alpha-D-ribose 1-phosphate + thymine [RHEA:16037]

Pathway: dTMP biosynthesis via salvage pathway (pyrimidine metabolism) in Chimaeribacter californicus.
